2730922.3 (emmamglass/ProbioticsAndWomensHealth): Porphyrin and chlorophyll metabolism
Organism: Acinetobacter geminorum
32 reactions and 39 genes.
The model file names no subsystems; reactions are grouped by the subsystem or pathway that their identifiers have in BiGG, VMH, KEGG or MetaCyc, so a group may be only a fragment of its pathway.
Identifiers like acc:BDGL_001858 are KEGG genes, often of other species, which seem to stand in for this genome's matching genes.

1. RXN-10642 (rxn35415_c), EC 4.1.1.37
   UroporphyrinogenI + 4 H+ -> CoproporphyrinogenI + 4 CO2  (cytosol)
   Genes: acc:BDGL_001858

2. CobT (rxn38087_c), EC 2.4.2.21
   Dimethylbenzimidazole + Nicotinate ribonucleotide <-> Niacin + alpha-Ribazole 5'-phosphate + H+  (cytosol)
   Genes: acw:A0J50_09245 or bpsa:BBU_1201

3. alpha-ribazole 5-phosphate phosphatase (rxn03150_c), EC 3.1.3.73
   H2O + alpha-Ribazole 5'-phosphate -> alpha-Ribazole + Phosphate  (cytosol)
   Genes: kre:GWK63_00375 or acal:BUM88_06900 or abad:ABD1_16470

4. Cobs (rxn19322_c), EC 2.7.8.26
   alpha-Ribazole + Adenosylcobinamide-GDP <-> H+ + GMP + Calomide  (cytosol)
   Genes: acd:AOLE_10485

5. Atp:Cob(I)Alamin Co-Beta-Adenosyltransferase (rxn08194_c), EC 2.5.1.17
   Cbl + ATP <-> Calomide + Triphosphate  (cytosol)
   Genes: acb:A1S_2878

6. ATP:cobinamide Cobeta-adenosyltransferase (rxn05029_c), EC 2.5.1.17
   Cobinamide + ATP <-> Adenosyl cobinamide + Triphosphate  (cytosol)
   Genes: acb:A1S_2878

7. ATP:cob(I)yrinic acid-a,c-diamide Cobeta-adenosyltransferase (rxn03535_c), EC 2.5.1.17
   Cob(I)yrinate diamide + ATP <-> Adenosyl cobyrinate diamide + Triphosphate  (cytosol)
   Genes: acb:A1S_2878

8. rxn04413 (rxn04413_c), EC 2.7.1.156
   GTP + Adenosyl cobinamide <-> Adenosyl cobinamide phosphate + GDP + H+  (cytosol)
   Genes: acc:BDGL_001018

9. Adenosyl cobinamide phosphate guanyltransferase (rxn03537_c), EC 2.7.7.62
   GTP + Adenosyl cobinamide phosphate <-> Adenosylcobinamide-GDP + PPi  (cytosol)
   Genes: acc:BDGL_001018

10. Adenosyl cobinamide kinase (rxn03536_c), EC 2.7.1.156
   Adenosyl cobinamide + ATP <-> Adenosyl cobinamide phosphate + ADP + H+  (cytosol)
   Genes: acc:BDGL_001018

11. S-Adenosyl-L-Methionine:Cobalt-Precorrin-5B (C1)-Methyltransferase (rxn07587_c), EC 2.1.1.195
   Cobalt-precorrin 5B + S-Adenosyl-L-methionine <-> Cobalt-precorrin 6 + S-Adenosyl-homocysteine + H+  (cytosol)
   Genes: fpa:FPR_29210 or fpra:CG447_11805 or pth:PTH_0951

12. S-Adenosyl-L-methionine:precorrin-3B C17-methyltransferase (rxn03513_c), EC 2.1.1.131
   Precorrin 3B + S-Adenosyl-L-methionine <-> Precorrin 4 + S-Adenosyl-homocysteine + 2 H+  (cytosol)
   Genes: fus:HMPREF0409_00670

13. precorrin-3B C17-methyltransferase (rxn04047_c), EC 2.1.1.131
   Cobalt-precorrin 3 + S-Adenosyl-L-methionine <-> Cobalt-precorrin 4 + S-Adenosyl-homocysteine + H+  (cytosol)
   Genes: fus:HMPREF0409_00670

14. Uroporphyrinogen Methyltransferase (rxn35413_c), EC 2.1.1.107
   2 S-Adenosyl-L-methionine + UroporphyrinogenIII <-> 2 S-Adenosyl-homocysteine + H+ + Precorrin 2  (cytosol)
   Genes: acc:BDGL_002175 or fmy:HO273_02705 or elp:P12B_c3467

15. S-Adenosyl-L-methionine:uroporphyrin-III C-methyltransferase (rxn02774_c), EC 1.3.1.76
   Precorrin 2 + NAD <-> NADH + 2 H+ + Sirohydrochlorin  (cytosol)
   Genes: acc:BDGL_002175 or fmy:HO273_02705 or elp:P12B_c3467

16. Anaerobic Cobalt Chelatase (rxn37661_c), EC 4.99.1.3
   Co2+ + Sirohydrochlorin <-> Cobalt-precorrin 2 + 2 H+  (cytosol)
   Genes: kal:KALB_1452

17. Sirohydrochlorin Ferrochelatase (rxn28987_c), EC 4.99.1.4
   Sirohydrochlorin + Fe2+ <-> Siroheme + 2 H+  (cytosol)
   Genes: acc:BDGL_002175 or fmy:HO273_02705 or elp:P12B_c3467

18. Ferroxidase, Iron Ii:Oxygen Oxidoreductase (rxn31826_c), EC 1.16.3.1
   4 Fe2+ + O2 + 4 H+ <-> 4 fe3 + 2 H2O  (cytosol)
   Genes: dvn:HQ394_11640 or acb:A1S_0800 or alc:OTEC02_01600

19. (S)-4-Amino-5-oxopentanoate 4,5-aminomutase (rxn38136_c), EC 5.4.3.8
   L-Glutamate1-semialdehyde <-> 5-Aminolevulinate  (cytosol)
   Genes: nfa:NFA_14400 or acc:BDGL_001932 or snr:SNOUR_37845 or nah:F5544_08375

20. 5-Aminolevulinate hydro-lyase(adding 5-aminolevulinate and (rxn28081_c), EC 4.2.1.24
   2 5-Aminolevulinate -> Porphobilinogen + 2 H2O + H+  (cytosol)
   Genes: acal:BUM88_04290

21. (4-[2-carboxyethyl]-3-[carboxymethyl]pyrrol-2-yl)methyltransferase (hydrolysing) (rxn30743_c), EC 2.5.1.61, 4.3.1.8
   H2O + 4 Porphobilinogen -> 4 NH3 + Hydroxymethylbilane  (cytosol)
   Genes: acc:BDGL_003173

22. Hydroxymethylbilane hydro-lyase(cyclizing) (rxn31104_c), EC 4.2.1.75
   Hydroxymethylbilane <-> H2O + UroporphyrinogenIII  (cytosol)
   Genes: acal:BUM88_01225 or ial:IALB_0540

23. Uroporphyrinogen Iii Decarboxylase (rxn27432_c), EC 4.1.1.37
   UroporphyrinogenIII + 4 H+ -> 4 CO2 + CoproporphyrinogenIII  (cytosol)
   Genes: acc:BDGL_001858

24. Coproporphyrinogen-Iii:S-Adenosyl-L-Methionine Oxidoreductase(Decarboxylating) (rxn32318_c), EC 1.3.98.3, 1.3.99.22
   2 S-Adenosyl-L-methionine + CoproporphyrinogenIII <-> 2 CO2 + 2 L-Methionine + ProtoporphyrinogenIX + 2 5'-Deoxyadenosine  (cytosol)
   Genes: mox:DAMO_2121 or cap:CLDAP_23350 or alc:OTEC02_03380 or csr:Cspa_c34350

25. Protoporphyrinogen Oxidase (Ppox) (rxn31241_c), EC 1.3.3.4
   2 ProtoporphyrinogenIX + 3 O2 <-> 2 Protoporphyrin + 6 H2O  (cytosol)
   Genes: halc:EY643_16875

26. FCLT (rxn30378_c), EC 4.99.1.1
   Protoporphyrin + Fe2+ <-> Heme + 2 H+  (cytosol)
   Genes: acc:BDGL_003291

27. Heme O Biosynthesis (rxn38143_c), EC 2.5.1.-
   Heme + H2O + Farnesyldiphosphate <-> hemeO + PPi + H+  (cytosol)
   Genes: acc:BDGL_001658

28. Magnesium-protoporphyrin IX chelatase (rxn38539_c), EC 6.6.1.1
   Mg + H2O + ATP + Protoporphyrin <-> Mg-protoporphyrin IX + ADP + Phosphate + 3 H+  (cytosol)
   Genes: mka:MK0192

29. Coproporphyrinogen Iii Oxidase (rxn25989_c), EC 1.3.3.3
   O2 + 2 H+ + CoproporphyrinogenIII -> 2 H2O + 2 CO2 + ProtoporphyrinogenIX  (cytosol)
   Genes: acw:A0J50_01850

30. Hydrogenobyrinic-Acid-A,C-Diamide:Cobalt Cobalt-Ligase (Adp-Forming) (rxn10476_c), EC 6.6.1.2
   Hydrogenobyrinate diamide + H2O + ATP + Co2+ <-> Cob(II)yrinate diamide + ADP + Phosphate + 5 H+  (cytosol)
   Genes: abr:ABTJ_p2020

31. precorrin-8X methylmutase (rxn04052_c), EC 5.4.1.2, 5.4.99.60
   Cobalt-precorrin 8 <-> Cobyrinate + H+  (cytosol)
   Genes: glp:Glo7428_4217

32. Precorrin 8X 11,12-methylmutase (rxn03512_c), EC 5.4.1.2, 5.4.99.61
   Precorrin 8 + 3 H+ <-> Hydrogenobyrinate  (cytosol)
   Genes: glp:Glo7428_4217